Membrane Lipid Metabolism in Duganella zoogloeoides ATCC 25935
Subsystem of EMBL GEMs Duganella zoogloeoides ATCC 25935, a genome-scale metabolic model of Duganella zoogloeoides ATCC 25935. It holds 52 reactions and 33 genes.
The model file names no subsystems; reactions are grouped by the subsystem or pathway that their identifiers have in BiGG, VMH, KEGG or MetaCyc, so a group may be only a fragment of its pathway.

- Butanoyl-CoA + FAD <-> Crotonoyl-CoA + FADH2 in the cytosol. Acyl-CoA dehydrogenase (butanoyl-CoA) (EC 1.3.99.3), encoded by F460_RS0105540 [WP_019920695_1] or F460_RS0105545 [WP_019920696_1] or F460_RS0108035 [WP_019921177_1] or F460_RS0110700 [WP_019921704_1] or F460_RS0111340 [WP_019921830_1] or F460_RS0119200 [WP_019923368_1] or F460_RS0123250 [WP_026637703_1].
- (S)-3-Hydroxybutanoyl-CoA <-> Crotonoyl-CoA + H2O in the cytosol. 3-hydroxyacyl-CoA dehydratase (3-hydroxybutanoyl-CoA) (EC 4.2.1.55), encoded by F460_RS0108335 [WP_019921237_1] or F460_RS0111335 [WP_019921829_1] or F460_RS0121815 [WP_019923880_1].
- FAD + Hexanoyl-CoA (n-C6:0CoA) <-> FADH2 + Trans-Hex-2-enoyl-CoA in the cytosol. Acyl-CoA dehydrogenase (hexanoyl-CoA) (EC 1.3.99.3), encoded by F460_RS0105540 [WP_019920695_1] or F460_RS0105545 [WP_019920696_1] or F460_RS0108035 [WP_019921177_1] or F460_RS0110700 [WP_019921704_1] or F460_RS0111340 [WP_019921830_1] or F460_RS0119200 [WP_019923368_1] or F460_RS0123250 [WP_026637703_1].
- (S)-3-Hydroxyhexanoyl-CoA <-> H2O + Trans-Hex-2-enoyl-CoA in the cytosol. 3-hydroxyacyl-CoA dehydratase (3-hydroxyhexanoyl-CoA) (EC 4.2.1.74), encoded by F460_RS0111335 [WP_019921829_1] or F460_RS0121815 [WP_019923880_1].
- FAD + Octanoyl-CoA (n-C8:0CoA) <-> FADH2 + Trans-Oct-2-enoyl-CoA in the cytosol. Acyl-CoA dehydrogenase (octanoyl-CoA) (EC 1.3.99.3), encoded by F460_RS0105540 [WP_019920695_1] or F460_RS0105545 [WP_019920696_1] or F460_RS0108035 [WP_019921177_1] or F460_RS0110700 [WP_019921704_1] or F460_RS0111340 [WP_019921830_1] or F460_RS0119200 [WP_019923368_1].
- (S)-3-Hydroxyoctanoyl-CoA <-> H2O + Trans-Oct-2-enoyl-CoA in the cytosol. 3-hydroxyacyl-CoA dehydratase (3-hydroxyoctanoyl-CoA) (EC 4.2.1.74), encoded by F460_RS0111335 [WP_019921829_1] or F460_RS0121815 [WP_019923880_1].
- Dodecanoyl-CoA (n-C12:0CoA) + FAD -> Trans-Dodec-2-enoyl-CoA + FADH2 in the cytosol. Acyl-CoA dehydrogenase (dodecanoyl-CoA) (EC 1.3.99.3), encoded by F460_RS0105540 [WP_019920695_1] or F460_RS0105545 [WP_019920696_1] or F460_RS0108035 [WP_019921177_1] or F460_RS0110700 [WP_019921704_1] or F460_RS0111340 [WP_019921830_1] or F460_RS0119200 [WP_019923368_1].
- (S)-3-Hydroxydodecanoyl-CoA <-> Trans-Dodec-2-enoyl-CoA + H2O in the cytosol. 3-hydroxyacyl-CoA dehydratase (3-hydroxydodecanoyl-CoA) (EC 4.2.1.74), encoded by F460_RS0111335 [WP_019921829_1] or F460_RS0121815 [WP_019923880_1].
- FAD + Tetradecanoyl-CoA (n-C14:0CoA) <-> FADH2 + Trans-Tetradec-2-enoyl-CoA in the cytosol. Acyl-CoA dehydrogenase (tetradecanoyl-CoA) (EC 1.3.99.3), encoded by F460_RS0105540 [WP_019920695_1] or F460_RS0105545 [WP_019920696_1] or F460_RS0108035 [WP_019921177_1] or F460_RS0110700 [WP_019921704_1] or F460_RS0111340 [WP_019921830_1] or F460_RS0119200 [WP_019923368_1].
- Tetradecenoyl-CoA (n-C14:1CoA) <-> Trans-Tetradec-2-enoyl-CoA in the cytosol. 3-cis-2-trans-enoyl-CoA isomerase (EC 5.3.3.8), encoded by F460_RS0111335 [WP_019921829_1] or WP_019923724.1.
- (S)-3-Hydroxytetradecanoyl-CoA <-> H2O + Trans-Tetradec-2-enoyl-CoA in the cytosol. 3-hydroxyacyl-CoA dehydratase (3-hydroxytetradecanoyl-CoA) (EC 4.2.1.74), encoded by F460_RS0111335 [WP_019921829_1] or F460_RS0121815 [WP_019923880_1].
- FAD + Stearoyl-CoA (n-C18:0CoA) <-> FADH2 + Trans-Octadec-2-enoyl-CoA in the cytosol. Acyl-CoA dehydrogenase (octadecanoyl-CoA), encoded by F460_RS0105540 [WP_019920695_1] or F460_RS0105545 [WP_019920696_1] or F460_RS0108035 [WP_019921177_1] or F460_RS0110700 [WP_019921704_1] or F460_RS0111340 [WP_019921830_1] or F460_RS0119200 [WP_019923368_1].
- Octadecenoyl-CoA (n-C18:1CoA) <-> Trans-Octadec-2-enoyl-CoA in the cytosol. 3-cis-2-trans-enoyl-CoA isomerase (EC 5.3.3.8), encoded by F460_RS0111335 [WP_019921829_1] or WP_019923724.1.
- (S)-3-Hydroxyoctadecanoyl-CoA <-> H2O + Trans-Octadec-2-enoyl-CoA in the cytosol. 3-hydroxyacyl-CoA dehydratase (3-hydroxyoctadecanoyl-CoA) (EC 4.2.1.134), encoded by F460_RS0111335 [WP_019921829_1].
- Hexadecenoyl-CoA (n-C16:1CoA) <-> Trans-Hexadec-2-enoyl-CoA in the cytosol. 3-cis-2-trans-enoyl-CoA isomerase (EC 5.3.3.8), encoded by F460_RS0111335 [WP_019921829_1] or WP_019923724.1.
- FAD + Palmitoyl-CoA (n-C16:0CoA) <-> FADH2 + Trans-Hexadec-2-enoyl-CoA in the cytosol. Acyl-CoA dehydrogenase (hexadecanoyl-CoA) (EC 1.3.99.3), encoded by F460_RS0105540 [WP_019920695_1] or F460_RS0105545 [WP_019920696_1] or F460_RS0108035 [WP_019921177_1] or F460_RS0110700 [WP_019921704_1] or F460_RS0111340 [WP_019921830_1] or F460_RS0119200 [WP_019923368_1].
- (S)-3-Hydroxyhexadecanoyl-CoA <-> H2O + Trans-Hexadec-2-enoyl-CoA in the cytosol. 3-hydroxyacyl-CoA dehydratase (3-hydroxyhexadecanoyl-CoA) (EC 4.2.1.74), encoded by F460_RS0111335 [WP_019921829_1] or F460_RS0121815 [WP_019923880_1].
- (S)-3-Hydroxybutanoyl-CoA + NAD+ -> Acetoacetyl-CoA + H+ + NADH in the cytosol. 3-hydroxyacyl-CoA dehydrogenase (acetoacetyl-CoA) (EC 1.1.1.35), encoded by F460_RS0108335 [WP_019921237_1] or WP_019923724.1 or F460_RS0111290 [WP_026637281_1].
- 2 Acetyl-CoA <-> Acetoacetyl-CoA + CoA in the cytosol. Acetyl-CoA C-acetyltransferase (EC 2.3.1.9), encoded by pcaF [WP_019923192_1] or F460_RS0119190 [WP_019923366_1] or F460_RS0122275 [WP_019923964_1].
- Acetoacetyl-CoA + CoA -> 2 Acetyl-CoA in the cytosol. 3-ketoacyl-CoA thiolase (EC 2.3.1.9), encoded by F460_RS0123240 [WP_019924154_1].
- Acetyl-CoA + Butanoyl-CoA <-> 3-Oxohexanoyl-CoA + CoA in the cytosol. Acetyl-CoA C-acyltransferase (butanoyl-CoA) (r) (EC 2.3.1.9), encoded by F460_RS0119190 [WP_019923366_1].
- 3-Oxohexanoyl-CoA + H+ + NADH <-> (S)-3-Hydroxyhexanoyl-CoA + NAD+ in the cytosol. 3-hydroxyacyl-CoA dehydrogenase (3-oxohexanoyl-CoA) (EC 1.1.1.35), encoded by F460_RS0119195 [WP_019923367_1].
- (S)-3-Hydroxyhexanoyl-CoA + NAD+ -> 3-Oxohexanoyl-CoA + H+ + NADH in the cytosol. 3-hydroxyacyl-CoA dehydrogenase (3-oxohexanoyl-CoA) (EC 1.1.1.35), encoded by WP_019923724.1 or F460_RS0111290 [WP_026637281_1].
- Acetyl-CoA + Hexanoyl-CoA (n-C6:0CoA) <-> 3-Oxooctanoyl-CoA + CoA in the cytosol. Acetyl-CoA C-acyltransferase (hexanoyl-CoA) (r) (EC 2.3.1.9), encoded by F460_RS0119190 [WP_019923366_1].
- 3-Oxooctanoyl-CoA + H+ + NADH <-> (S)-3-Hydroxyoctanoyl-CoA + NAD+ in the cytosol. 3-hydroxyacyl-CoA dehydrogenase (3-oxooctanoyl-CoA) (EC 1.1.1.35), encoded by F460_RS0119195 [WP_019923367_1].
- (S)-3-Hydroxyoctanoyl-CoA + NAD+ -> 3-Oxooctanoyl-CoA + H+ + NADH in the cytosol. 3-hydroxyacyl-CoA dehydrogenase (3-oxooctanoyl-CoA) (EC 1.1.1.35), encoded by WP_019923724.1 or F460_RS0111290 [WP_026637281_1].
- Acetyl-CoA + Octanoyl-CoA (n-C8:0CoA) <-> 3-Oxodecanoyl-CoA + CoA in the cytosol. Acetyl-CoA C-acyltransferase (octanoyl-CoA) (r) (EC 2.3.1.9), encoded by F460_RS0119190 [WP_019923366_1].
- 3-Oxodecanoyl-CoA + H+ + NADH <-> (S)-3-Hydroxydecanoyl-CoA + NAD+ in the cytosol. 3-hydroxyacyl-CoA dehydrogenase (3-oxodecanoyl-CoA) (EC 1.1.1.35), encoded by F460_RS0119195 [WP_019923367_1].
- (S)-3-Hydroxydecanoyl-CoA <-> Trans-Dec-2-enoyl-CoA + H2O in the cytosol. 3-hydroxyacyl-CoA dehydratase (3-hydroxydecanoyl-CoA) (EC 4.2.1.74), encoded by F460_RS0111335 [WP_019921829_1] or F460_RS0121815 [WP_019923880_1].
- Decanoyl-CoA (n-C10:0CoA) + FAD <-> Trans-Dec-2-enoyl-CoA + FADH2 in the cytosol. Acyl-CoA dehydrogenase (decanoyl-CoA) (EC 1.3.99.3), encoded by F460_RS0105540 [WP_019920695_1] or F460_RS0105545 [WP_019920696_1] or F460_RS0108035 [WP_019921177_1] or F460_RS0110700 [WP_019921704_1] or F460_RS0111340 [WP_019921830_1] or F460_RS0119200 [WP_019923368_1].
- (S)-3-Hydroxydecanoyl-CoA + NAD+ -> 3-Oxodecanoyl-CoA + H+ + NADH in the cytosol. 3-hydroxyacyl-CoA dehydrogenase (3-oxodecanoyl-CoA) (EC 1.1.1.35), encoded by WP_019923724.1 or F460_RS0111290 [WP_026637281_1].
- Acetyl-CoA + Dodecanoyl-CoA (n-C12:0CoA) <-> 3-Oxotetradecanoyl-CoA + CoA in the cytosol. Acetyl-CoA C-acyltransferase (dodecanoyl-CoA) (r) (EC 2.3.1.9), encoded by F460_RS0119190 [WP_019923366_1].
- 3-Oxotetradecanoyl-CoA + H+ + NADH <-> (S)-3-Hydroxytetradecanoyl-CoA + NAD+ in the cytosol. 3-hydroxyacyl-CoA dehydrogenase (3-oxotetradecanoyl-CoA) (EC 1.1.1.35), encoded by F460_RS0119195 [WP_019923367_1].
- (S)-3-Hydroxytetradecanoyl-CoA + NAD+ -> 3-Oxotetradecanoyl-CoA + H+ + NADH in the cytosol. 3-hydroxyacyl-CoA dehydrogenase (3-oxotetradecanoyl-CoA) (EC 1.1.1.35), encoded by WP_019923724.1 or F460_RS0111290 [WP_026637281_1].
- Acetyl-CoA + Tetradecanoyl-CoA (n-C14:0CoA) <-> 3-Oxohexadecanoyl-CoA + CoA in the cytosol. Acetyl-CoA C-acyltransferase (tetradecanoyl-CoA) (r) (EC 2.3.1.9), encoded by F460_RS0119190 [WP_019923366_1].
- 3-Oxohexadecanoyl-CoA + H+ + NADH <-> (S)-3-Hydroxyhexadecanoyl-CoA + NAD+ in the cytosol. 3-hydroxyacyl-CoA dehydrogenase (3-oxohexadecanoyl-CoA) (EC 1.1.1.35), encoded by F460_RS0119195 [WP_019923367_1].
- (S)-3-Hydroxyhexadecanoyl-CoA + NAD+ -> 3-Oxohexadecanoyl-CoA + H+ + NADH in the cytosol. 3-hydroxyacyl-CoA dehydrogenase (3-oxohexadecanoyl-CoA) (EC 1.1.1.35), encoded by WP_019923724.1 or F460_RS0111290 [WP_026637281_1].
- 3-Oxooctadecanoyl-CoA + CoA <-> Acetyl-CoA + Palmitoyl-CoA (n-C16:0CoA) in the cytosol. Acetyl-CoA acyltransferase (hexadecanoyl-CoA), (r), no gene assigned.
- Acetyl-CoA + ATP + Bicarbonate -> ADP + H+ + Malonyl-CoA + Phosphate in the cytosol. Acetyl-CoA carboxylase (EC 6.4.1.2), encoded by F460_RS0113285 [WP_019922210_1] and F460_RS0115525 [WP_019922648_1] and F460_RS0117955 [WP_019923127_1] and accC [WP_019923128_1].
- Acyl carrier protein + Malonyl-CoA <-> CoA + Malonyl-[acyl-carrier protein] in the cytosol. Malonyl-CoA-ACP transacylase (EC 2.3.1.86), encoded by fabD [WP_019920171_1] or fabD [WP_019920627_1] or (acpP [WP_008449912_1] and fabD [WP_019920171_1]).
- Acetoacetyl-ACP + 14 H+ + 4 Malonyl-[acyl-carrier protein] + 10 NADPH -> 4 Acyl carrier protein + 4 CO2 + Dodecanoyl-ACP (n-C12:0ACP) + 5 H2O + 10 NADP+ in the cytosol. Fatty acid biosynthesis (n-C12:0), encoded by (fabF [WP_019920169_1] and fabI [WP_019922101_1] and fabZ [WP_026636885_1] and fabG [WP_026636973_1]) or (fabI [WP_019922101_1] and F460_RS0115170 [WP_019922578_1] and fabZ [WP_026636885_1] and fabG [WP_026636973_1]).
- Acyl carrier protein + Acetyl-CoA <-> Acetyl-ACP + CoA in the cytosol. Acetyl-CoA ACP transacylase (EC 2.3.1.86), encoded by fabF [WP_019920169_1] or fabH [WP_019920172_1] or F460_RS0115170 [WP_019922578_1] or F460_RS0115185 [WP_019922581_1] or F460_RS0122235 [WP_019923956_1] or (acpP [WP_008449912_1] and fabH [WP_019920172_1]).
- Acetyl-ACP + H+ + Malonyl-[acyl-carrier protein] -> Acyl carrier protein + Acetoacetyl-ACP + CO2 in the cytosol. Beta-ketoacyl-ACP synthase (EC 2.3.1.86), encoded by fabF [WP_019920169_1] or F460_RS0115170 [WP_019922578_1] or F460_RS0115185 [WP_019922581_1] or F460_RS0122235 [WP_019923956_1].
- Acetoacetyl-ACP + 17 H+ + 5 Malonyl-[acyl-carrier protein] + 12 NADPH -> 5 Acyl carrier protein + 5 CO2 + 6 H2O + Myristoyl-ACP (n-C14:0ACP) + 12 NADP+ in the cytosol. Fatty acid biosynthesis (n-C14:0), encoded by (fabF [WP_019920169_1] and fabI [WP_019922101_1] and fabZ [WP_026636885_1] and fabG [WP_026636973_1]) or (fabI [WP_019922101_1] and F460_RS0115170 [WP_019922578_1] and fabZ [WP_026636885_1] and fabG [WP_026636973_1]).
- Acetoacetyl-ACP + 20 H+ + 6 Malonyl-[acyl-carrier protein] + 14 NADPH -> 6 Acyl carrier protein + 6 CO2 + 7 H2O + 14 NADP+ + Palmitoyl-ACP (n-C16:0ACP) in the cytosol. Fatty acid biosynthesis (n-C16:0), encoded by (fabF [WP_019920169_1] and fabI [WP_019922101_1] and fabZ [WP_026636885_1] and fabG [WP_026636973_1]) or (fabI [WP_019922101_1] and F460_RS0115170 [WP_019922578_1] and fabZ [WP_026636885_1] and fabG [WP_026636973_1]).
- Dodecanoyl-ACP (n-C12:0ACP) + 2 H+ + Malonyl-[acyl-carrier protein] + NADPH -> (R)-3-Hydroxytetradecanoyl-[acyl-carrier protein] + Acyl carrier protein + CO2 + NADP+ in the cytosol. 3-hydroxy-myristoyl-ACP synthesis, encoded by (fabF [WP_019920169_1] and fabG [WP_026636973_1]) or (F460_RS0115170 [WP_019922578_1] and fabG [WP_026636973_1]).
- Acetyl-CoA + H+ + Malonyl-[acyl-carrier protein] -> Acetoacetyl-ACP + CO2 + CoA in the cytosol. Beta-ketoacyl-ACP synthase (2) (EC 2.3.1.180), encoded by fabF [WP_019920169_1] or fabH [WP_019920172_1] or F460_RS0115185 [WP_019922581_1] or F460_RS0122235 [WP_019923956_1].
- H+ + Malonyl-[acyl-carrier protein] -> Acetyl-ACP + CO2 in the cytosol. Malonyl-ACP decarboxylase (EC 4.1.1.87), encoded by fabF [WP_019920169_1] or F460_RS0115170 [WP_019922578_1] or F460_RS0115185 [WP_019922581_1] or F460_RS0122235 [WP_019923956_1] or (mdcE [WP_019921146_1] and F460_RS0107870 [WP_019921147_1]).
- (S)-3-Hydroxyoctadecanoyl-CoA + NAD+ -> 3-Oxooctadecanoyl-CoA + H+ + NADH in the cytosol. 3-hydroxyacyl-CoA dehydrogenase (3-oxooctadecanoyl-CoA) (EC 1.1.1.35), encoded by WP_019923724.1.
- 3-Oxododecanoyl-CoA + CoA -> Acetyl-CoA + Decanoyl-CoA (n-C10:0CoA) in the cytosol. Acetyl-CoA C-acyltransferase (decanoyl-CoA) (r) (EC 2.3.1.9), encoded by F460_RS0119190 [WP_019923366_1].
- 3-Oxododecanoyl-CoA + H+ + NADH <-> (S)-3-Hydroxydodecanoyl-CoA + NAD+ in the cytosol. 3-hydroxyacyl-CoA dehydrogenase (3-oxododecanoyl-CoA) (EC 1.1.1.35), encoded by F460_RS0119195 [WP_019923367_1].
- (S)-3-Hydroxydodecanoyl-CoA + NAD+ -> 3-Oxododecanoyl-CoA + H+ + NADH in the cytosol. 3-hydroxyacyl-CoA dehydrogenase (3-oxododecanoyl-CoA) (EC 1.1.1.35), encoded by WP_019923724.1 or F460_RS0111290 [WP_026637281_1].

Genes: pcaF, F460_RS0119190, F460_RS0122275, F460_RS0113285, F460_RS0115525, F460_RS0117955, accC, F460_RS0105540, F460_RS0105545, F460_RS0108035, F460_RS0110700, F460_RS0111340, F460_RS0119200, F460_RS0123250, fabF, fabH, F460_RS0115170, F460_RS0115185, F460_RS0122235, acpP, fabI, fabZ, fabG, F460_RS0111335, WP_019923724.1, F460_RS0108335, F460_RS0121815, F460_RS0111290, F460_RS0119195, F460_RS0123240, mdcE, F460_RS0107870, fabD